EMBL GEMs Oxobacter pfennigii DSM 3222: genome-scale metabolic model of Oxobacter pfennigii DSM 3222
Built automatically with CarveMe from the RefSeq genome (Machado et al. 2018, PMID 30192979).

The model has 1292 reactions, 981 metabolites and 716 genes. Metabolites by compartment: cytosol 729, periplasm 130, extracellular space 122.
The model file names no subsystems; reactions are grouped by the subsystem or pathway that their identifiers have in BiGG, VMH, KEGG or MetaCyc, so a group may be only a fragment of its pathway.

Subsystems (reactions, genes):
- Exchange and demand reactions: 124, 0
- Cofactor and Prosthetic Group Biosynthesis: 105, 81
- Cell Envelope Biosynthesis: 104, 45
- Glycerophospholipid metabolism: 97, 13
- Nucleotide Salvage Pathway: 90, 45
- Transport, Inner Membrane: 84, 48
- Transport: 55, 102
- Alternate Carbon Metabolism: 52, 48
- Membrane Lipid Metabolism: 44, 11
- Transport, Outer Membrane Porin: 44, 1
- Arginine and proline metabolism: 29, 30
- Transport, extracellular: 26, 18
- Inorganic Ion Transport and Metabolism: 24, 12
- Murein Recycling: 23, 11
- Purine and Pyrimidine Biosynthesis: 23, 25
- Tyrosine, Tryptophan, and Phenylalanine Metabolism: 22, 36
- Reactions with no subsystem: 20, 24
- Glycolysis / Gluconeogenesis: 17, 20
- Valine, leucine, and isoleucine metabolism: 15, 14
- Methionine Metabolism: 14, 10
- Histidine metabolism: 14, 16
- Amino acids and related molecules: 13, 11
- Folate Metabolism: 13, 12
- Threonine and Lysine Metabolism: 13, 18
- Cysteine Metabolism: 11, 12
- Transport, Outer Membrane: 10, 1
- Pyruvate metabolism: 10, 10
- Pentose phosphate pathway: 10, 10
- Citric Acid Cycle: 8, 8
- Glycine and Serine Metabolism: 8, 10
- Murein Biosynthesis: 7, 3
- Aromatic Compounds Degradation, B Ketoadipate pathway: 6, 1
- Alanine and Aspartate Metabolism: 6, 13
- Energy Metabolism: 6, 11
- Lipids: 5, 1
- Nitrogen metabolism: 5, 3
- Carbohydrates and related molecules: 5, 1
- Oxidative Phosphorylation: 5, 5
- Tyrosine metabolism: 4, 1
- Vitamins and Cofactor Biosynthesis: 4, 4
- Methylglyoxal Metabolism: 4, 4
- Aromatic Compound degradation: 4, 1
- Butanoate metabolism: 4, 5
- Wood Ljungadhl Pathway: 4, 12
- Anaplerotic Reactions: 4, 4
- 4 hydroxyphenylacetate catabolism: 3, 0
- Riboflavin metabolism: 3, 3
- Lysine biosynthesis: 3, 2
- Nucleotide Metabolism: 3, 3
- Amino Acid Metabolism: 3, 3
- Glycerolipid metabolism: 3, 3
- Pyrimidine metabolism: 3, 3
- Folate biosynthesis: 3, 0
- Pyrimidine catabolism: 3, 3
- Valine, leucine and isoleucine degradation: 3, 2
- Fatty Acid Metabolism: 3, 0
- Membrane bioenergetics: 3, 2
- Glutamate metabolism: 3, 6
- NAD Metabolism: 3, 3
- Fatty Acid Degradation: 2, 1
- Tryptophan metabolism: 2, 6
- ATP-driven transport: 2, 8
- cyanophycin metabolism: 2, 2
- Secondary transporters: 2, 1
- Purine metabolism: 2, 1
- Galactose metabolism: 2, 0
- Central Metabolism: 2, 2
- Biomass and maintenance functions: 2, 3
- Nucleotides and nucleic acids: 2, 1
- Benzoate degradation: 1, 1
- Vitamins & Cofactor Biosynthesis: 1, 1
- Nucleotides: 1, 1
- Phenylalanine, tyrosine and tryptophan biosynthesis: 1, 2
- Urea cycle/amino group metabolism: 1, 1
- Alternate Carbon and Nitrogen source, Amines and Polyamines Metabolism: 1, 0
- Cellulose Metabolism: 1, 1
- Other function: 1, 1
- Methane metabolism: 1, 2
- Phosphate and sulfur: 1, 0
- Putative Transporters: 1, 0
- Glyoxylate Metabolism: 1, 0
- Glyoxylate and dicarboxylate metabolism: 1, 1
- Glutathione metabolism: 1, 1
- Nitrite metabolism: 1, 1
- Channel-type facilitator: 1, 5
- Inositol phosphate metabolism: 1, 0
- 1 2 Propanediol Catabolism: 1, 1
- Inositol Metabolism: 1, 1
- Nicotinate and nicotinamide metabolism: 1, 1
- Nitrate Reduction Pathway: 1, 0
- TCA cycle: 1, 1
- Propanoate metabolism: 1, 2
- Respiration: 1, 1
- Redox Metabolism: 1, 1
- Fructose and mannose metabolism: 1, 1
- Glycogen and sucrose metabolism: 1, 1
- Oxidoreduction of electron transfer metabolites: 1, 0
- SUC transport: 1, 0
- Lipopolysaccharide biosynthesis: 1, 1
- Cofactor and Prosthetic Group Metabolism: 1, 2
- Glycine, serine, alanine, and threonine metabolism: 1, 1
- Thiamine metabolism: 1, 0
- Sulfur metabolism: 1, 0
- Aminosugar metabolism: 1, 2

Biomass reaction Biomass reaction: 0.000215957 10-Formyltetrahydrofolate + 0.497466 L-Alanine + 0.000215957 S-Adenosyl-L-methionine + 0.286451 L-Arginine + 0.233442 L-Asparagine + 0.233442 L-Aspartate + 52.4155 ATP + 0.00504062 Calcium + 0.00504062 Chloride + 0.000557809 Coenzyme A + 9.68419e-05 Co2+ + 0.129292 CTP + 0.000686609 Cu2+ + 0.0886878 L-Cysteine + 0.0253397 DATP + 0.0261638 DCTP + 0.0261638 DGTP + 0.0253397 DTTP + 0.000215957 Flavin adenine dinucleotide oxidized + 0.00650293 Fe2+ + 0.00756142 Fe3+ + 0.254849 L-Glutamine + 0.254849 L-Glutamate + 0.59329 Glycine + 0.208303 GTP + 47.0666 H2O + 0.0917461 L-Histidine + 0.281354 L-Isoleucine + 0.189029 Potassium + 0.436303 L-Leucine + 0.332324 L-Lysine + 0.148832 L-Methionine + 0.00840103 Magnesium + 0.000215957 5,10-Methylenetetrahydrofolate + 0.000669178 Mn2+ + 9.68419e-05 Menaquinol 8 + 0.00177318 Nicotinamide adenine dinucleotide + 0.000432883 Nicotinamide adenine dinucleotide phosphate + 0.179414 L-Phenylalanine + 0.214074 L-Proline + 0.000215957 Pyridoxal 5'-phosphate + 0.000215957 Riboflavin + 0.208977 L-Serine + 0.004201 Sulfate + 0.000215957 5,6,7,8-Tetrahydrofolate + 0.000215957 Thiamine diphosphate + 0.245675 L-Threonine + 0.0550478 L-Tryptophan + 0.133541 L-Tyrosine + 0.0968419 Undecaprenyl-diphospho-N-acetylmuramoyl-(N-acetylglucosamine)-L-ala-D-glu-meso-2,6-diaminopimeloyl-D-ala-D-ala + 0.139553 UTP + 0.409798 L-Valine + 0.000330231 Zinc => 52.2462 ADP + 52.2462 H+ + 52.242 Phosphate + 0.749462 Diphosphate